Organism: Chelatococcus composti. Proteins placed by automatic annotation (unreviewed entries).

Sub-pathway: FAD from FMN
Step 1 of 1: FAD synthase (EC 2.7.7.2); riboflavin kinase (EC 2.7.1.26). Genes: HNQ73_002225 (A0A841K8G4)
  FMN + ATP + H(+) = FAD + diphosphate [RHEA:17237]
  riboflavin + ATP = FMN + ADP + H(+) [RHEA:14357]

Pathway: FAD biosynthesis (cofactor biosynthesis) in Chelatococcus composti.
